Organism: Setaria viridis
Source: MapMan bin assignment (PLAZA 5.0)

Genes assigned to this bin (1):
- LOC117838886 (2-oxoadipate dioxygenase/decarboxylase, chloroplastic/amyloplastic)

MapMan bin: Amino acid metabolism > degradation > lysine > D-2-hydroxyglutarate synthase
Identifier: 4.2.4.3
Parent bin: Amino acid metabolism > degradation > lysine
